Valine, leucine and isoleucine degradation in Amycolatopsis australiensis DSM 44671
Subsystem of EMBL GEMs Amycolatopsis australiensis DSM 44671, a genome-scale metabolic model of Amycolatopsis australiensis DSM 44671. It holds 5 reactions and 4 genes.
The model file names no subsystems; reactions are grouped by the subsystem or pathway that their identifiers have in BiGG, VMH, KEGG or MetaCyc, so a group may be only a fragment of its pathway.

1. 3-hydroxyacyl-CoA dehydratase (3-hydroxyisobutyryl-CoA) (mitochondria) (ECOAH12), EC 4.2.1.17
   H2O + 2-Methylprop-2-enoyl-CoA → (S)-3-Hydroxyisobutyryl-CoA  (cytosol)

2. 2 Methylprop 2 enoyl CoA  2 Methylbut 2 enoyl CoA (ECOAH9ir), EC 4.2.1.17
   H2O + Trans-2-Methylbut-2-enoyl-CoA ⇌ (S)-3-Hydroxy-2-methylbutyryl-CoA  (cytosol)
   Genes: WP_072478018.1 or WP_072482447.1

3. 3 hydroxyacyl CoA dehydrogenase  2 Methylacetoacetyl CoA (HACD9), EC 1.1.1.35
   NAD+ + (S)-3-Hydroxy-2-methylbutyryl-CoA ⇌ H+ + NADH + 2-Methyl-3-acetoacetyl-CoA  (cytosol)

4. 2-Methylacetyl-CoA thiolase (MACCOAT), EC 2.3.1.9
   CoA + 2-Methyl-3-acetoacetyl-CoA → Acetyl-CoA + Propanoyl-CoA  (cytosol)
   Genes: WP_072476380.1 or WP_072478387.1

5. 2-oxoisovalerate dehydrogenase (acylating; 3-methyl-2-oxopentanoate) (OIVD3), EC 1.2.1.25
   (S)-3-Methyl-2-oxopentanoate + CoA + NAD+ → CO2 + NADH + 2-Methylbutanoyl-CoA  (cytosol)

Genes: WP_072478018.1, WP_072482447.1, WP_072476380.1, WP_072478387.1